L-phenylalanine degradation in Chryseobacterium mucoviscidosis

Class: Amino-acid degradation. Proteins placed by automatic annotation (unreviewed entries).

Other members. Genes: B0E34_05515 (A0A202C6H0)
